One subsystem of AGORA2 Bacteroides sp 1 1 6, a genome-scale metabolic model of Bacteroides sp 1 1 6, version 2.01: 10 reactions and 14 genes.

1. anthranilate synthase, EC 4.1.3.27
   chorismate + L-glutamine -> anthranilate + L-glutamate + proton + Pyruvate  (cytosol)
   Genes: 469586.3.1020_1.peg or 469586.3.1021_2.peg

2. anthranilate phosphoribosyltransferase, EC 2.4.2.18
   anthranilate + 5-Phospho-alpha-D-ribose 1-diphosphate -> Diphosphate + N-(5-Phospho-D-ribosyl)anthranilate  (cytosol)
   Genes: 469586.3.1022_5.peg

3. phosphoribosylanthranilate isomerase, EC 5.3.1.24
   N-(5-Phospho-D-ribosyl)anthranilate <-> 1-(2-Carboxyphenylamino)-1-deoxy-D-ribulose 5-phosphate  (cytosol)
   Genes: 469586.3.1024_6.peg

4. indole-3-glycerol-phosphate synthase, EC 4.1.1.48
   1-(2-Carboxyphenylamino)-1-deoxy-D-ribulose 5-phosphate + proton -> C-(3-Indolyl)-glycerol 3-phosphate + Carbon dioxide + Water  (cytosol)
   Genes: 469586.3.1023_9.peg

5. tryptophan synthase (indoleglycerol phosphate), EC 4.2.1.20
   C-(3-Indolyl)-glycerol 3-phosphate + L-serine -> Glyceraldehyde 3-phosphate + Water + L-tryptophan  (cytosol)
   Genes: 469586.3.1019_11.peg or 469586.3.1025_10.peg or 469586.3.3774_12.peg

6. Tryptophanase (L-tryptophan) irreversible
   Water + L-tryptophan -> Indole + Ammonium + Pyruvate  (cytosol)

7. tryptophan synthase (indole), EC 4.2.1.122, 4.2.1.20
   Indole + L-serine -> Water + L-tryptophan  (cytosol)
   Genes: 469586.3.peg.1019 or (469586.3.peg.1025 and 469586.3.peg.3774)

8. tryptophan transaminase, EC 2.6.1.27
   2-Oxoglutarate + L-tryptophan <-> L-glutamate + Indolepyruvate  (cytosol)
   Genes: 469586.3.peg.35

9. tryptophan synthase (indoleglycerol phosphate), EC 4.1.2.8, 4.2.1.20
   C-(3-Indolyl)-glycerol 3-phosphate -> Glyceraldehyde 3-phosphate + Indole  (cytosol)
   Genes: 469586.3.peg.1019 or (469586.3.peg.1025 and 469586.3.peg.3774)

10. anthranilate synthase 2, EC 4.1.3.27
   chorismate + Ammonium -> anthranilate + Water + proton + Pyruvate  (cytosol)
   Genes: 469586.3.peg.1020 and 469586.3.peg.1021

Genes: 469586.3.1022_5.peg, 469586.3.1020_1.peg, 469586.3.1021_2.peg, 469586.3.peg.1020, 469586.3.peg.1021, 469586.3.1023_9.peg, 469586.3.1024_6.peg, 469586.3.1019_11.peg, 469586.3.1025_10.peg, 469586.3.3774_12.peg, 469586.3.peg.1019, 469586.3.peg.1025, 469586.3.peg.3774, 469586.3.peg.35

Subsystem: Tryptophan metabolism